Pathway: cortisol signaling pathway
Species: Heterocephalus glaber
Database: Rat Genome Database Pathway Ontology annotations
Description: Cortisol, also known as hydrocortisone, is the most important glucocorticoid. Cortisol signaling, via binding to the glucocorticoid receptor present in almost every animal cell, is essential for many cellular and physiological functions.
Identifier: PW:0000569
Parent terms: is a transcription factor mediated signaling pathway; is a glucocorticoid signaling pathway; is a transcription pathway via transcription factor mediated signaling
Evidence codes: ISO sequence orthology

Genes annotated directly (19):
- Ncoa1 (nuclear receptor coactivator 1): ISO PMID:11306337
- Ncor2 (nuclear receptor corepressor 2): ISO PMID:20801081
- Hsp90aa1 (heat shock protein 90 alpha family class A member 1): ISO PMID:16610357
- Fkbp5 (FKBP prolyl isomerase 5): ISO PMID:16610357
- Nr3c1 (nuclear receptor subfamily 3 group C member 1): ISO PMID:16610357
- Kat2b (lysine acetyltransferase 2B): ISO PMID:11306337
- Dnaja2 (DnaJ heat shock protein family (Hsp40) member A2): ISO PMID:16610357
- Med1 (mediator complex subunit 1): ISO PMID:11306337
- Smarca4 (SWI/SNF related BAF chromatin remodeling complex subunit ATPase 4): ISO PMID:11306337
- Ptges3 (prostaglandin E synthase 3): ISO PMID:16610357
- Ncor1 (nuclear receptor corepressor 1): ISO PMID:20801081
- Ncoa3 (nuclear receptor coactivator 3): ISO PMID:11306337
- Crebbp (CREB binding lysine acetyltransferase): ISO PMID:11306337
- Ncoa2 (nuclear receptor coactivator 2): ISO PMID:11306337
- Med14 (mediator complex subunit 14): ISO PMID:11306337
- Stip1 (stress induced phosphoprotein 1): ISO PMID:16610357
- Fkbp4 (FKBP prolyl isomerase 4): ISO PMID:16610357
- Hspa4 (heat shock protein family A (Hsp70) member 4): ISO PMID:16610357
- Hsp90ab1 (heat shock protein 90 alpha family class B member 1): ISO PMID:16610357
